L-proline degradation into L-glutamate in Chaetomium globosum CBS 148.51

Class: Amino-acid degradation. Proteins placed by automatic annotation (unreviewed entries).

Sub-pathway: L-glutamate from L-proline
Step 2 of 2: L-glutamate gamma-semialdehyde dehydrogenase (EC 1.2.1.88). Genes: CHGG_00820 (Q2HG34)
  L-glutamate 5-semialdehyde + NAD(+) + H2O = L-glutamate + NADH + 2 H(+) [RHEA:30235]
